# Coenzyme metabolism > molybdenum cofactor biosynthesis > precursor Z biosynthesis > accessory protein (CNX3)

Organism: Quercus lobata
Source: MapMan bin assignment (PLAZA 5.0)

Genes assigned to this bin (1):
- CNX3 (cofactor of nitrate reductase and xanthine dehydrogenase 3)

Identifier: 7.1.1.2
Parent bin: Coenzyme metabolism > molybdenum cofactor biosynthesis > precursor Z biosynthesis
